Organism: Halostagnicola larsenii XH-48, genome GCF_000517625.1 (Euryarchaeota); 1 of 17 orthologous groups of one pathway present.

- Ycf37, Photosystem I assembly protein Ycf37, contains TPR repeats (COG5714): HALLA_RS00410 (WP_084568867.1, 253 aa)
Not found in this genome: PsaA (COG5701), PsaB (COG5702), PsaC (COG5703), PsaD (COG5704), PsaE (COG5705), PsaF (COG5706), PsaI (COG5707), PsaJ (COG5708), PsaK (COG5709), PsaL (COG5710), PsaM (COG5711), Ycf4 (COG5712), Ycf3 (COG5713), Ycf33 (COG5715), LHCA5 (COG5743), PsaX (COG5745)

Pathway or system: Photosystem I.
